MapMan bin: Cell cycle organisation > cytokinesis > phragmoplast disassembly > NACK-PQR signalling pathway > microtubule-destabilizing kinesin (NACK)
Species: Carpinus fangiana
Database: MapMan bin assignment (PLAZA 5.0)
Identifier: 13.4.4.1.1
Parent bin: Cell cycle organisation > cytokinesis > phragmoplast disassembly > NACK-PQR signalling pathway

Genes assigned to this bin (1):
- Cfa002938
